Pectin degradation in Hevea brasiliensis

Class: Glycan metabolism. Proteins placed by automatic annotation (unreviewed entries).

Sub-pathway: 2-dehydro-3-deoxy-D-gluconate from pectin
Step 1 of 5: pectinesterase (EC 3.1.1.11). Genes: GH714_043792 (A0A6A6K1R5), GH714_021543 (A0A6A6K8H6), GH714_037933 (A0A6A6K8I9), GH714_037869 (A0A6A6K8J4), GH714_037953 (A0A6A6K8L3), GH714_006263 (A0A6A6KA34), GH714_037870 (A0A6A6KAR8), GH714_037916 (A0A6A6KAS6), GH714_037917 (A0A6A6KCA0), GH714_038058 (A0A6A6KDW8), GH714_038189 (A0A6A6KDY6), GH714_005752 (A0A6A6KH75), GH714_005754 (A0A6A6KH87), GH714_005757 (A0A6A6KH94), GH714_023169 (A0A6A6KJ54), GH714_025554 (A0A6A6KJE7), GH714_005761 (A0A6A6KJP6), GH714_035416 (A0A6A6KLM4), GH714_029116 (A0A6A6KMH2), GH714_002085 (A0A6A6KPX0), GH714_015671 (A0A6A6KQ84), GH714_036002 (A0A6A6KWR3), GH714_004488 (A0A6A6KXK2), GH714_004444 (A0A6A6L070), GH714_004439 (A0A6A6L0N1), GH714_021004 (A0A6A6L2A5), GH714_033735 (A0A6A6L425), GH714_018053 (A0A6A6LHG0), GH714_018055 (A0A6A6LHL1), GH714_018700 (A0A6A6LQZ8), GH714_028759 (A0A6A6LRZ8), GH714_018695 (A0A6A6LTM3), GH714_000939 (A0A6A6LU93), GH714_028777 (A0A6A6LUP8), GH714_028682 (A0A6A6LUQ9), GH714_028766 (A0A6A6LVR1), GH714_028752 (A0A6A6LX35), GH714_006864 (A0A6A6LYH6), GH714_006947 (A0A6A6LZW6), GH714_026071 (A0A6A6M0R2), GH714_026065 (A0A6A6M446), GH714_026068 (A0A6A6M5N7), GH714_006645 (A0A6A6M7Z2), GH714_006718 (A0A6A6M802), GH714_004619 (A0A6A6M8X3), GH714_005654 (A0A6A6M9J5), GH714_004672 (A0A6A6MBA9), GH714_005667 (A0A6A6MD92), GH714_039794 (A0A6A6MG31), GH714_025565 (A0A6A6MGX0), GH714_009141 (A0A6A6MH21), GH714_025747 (A0A6A6MHP7), GH714_026652 (A0A6A6MI39), GH714_012324 (A0A6A6MK03), GH714_010999 (A0A6A6MKE1), GH714_037628 (A0A6A6MP68), GH714_024291 (A0A6A6MQP4), GH714_037629 (A0A6A6MR23), GH714_039059 (A0A6A6MSV9), GH714_040327 (A0A6A6MV15), GH714_042156 (A0A6A6MW76), GH714_010137 (A0A6A6N009), GH714_018097 (A0A6A6N0T6), GH714_018095 (A0A6A6N1Z5), GH714_040421 (A0A6A6N5A8), GH714_040420 (A0A6A6N6U1), GH714_009737 (A0A6A6NCD9), GH714_036594 (A0A6A6NEW0), GH714_036593 (A0A6A6NEY3), GH714_022449 (A0A6A6NIM5), GH714_023037 (A0A6A6NIQ9), GH714_023163 (A0A6A6NIU6)
  [(1->4)-alpha-D-galacturonosyl methyl ester](n) + n H2O = [(1->4)-alpha-D-galacturonosyl](n) + n methanol + n H(+) [RHEA:22380]

Not placed at a step:
Member: laccase (EC 1.10.3.2). Genes: GH714_031880 (A0A6A6NC14)
  4 hydroquinone + O2 = 4 benzosemiquinone + 2 H2O [RHEA:11276]
Member: peroxidase (EC 1.11.1.7). Genes: GH714_022137 (A0A6A6LZJ8)
  2 a phenolic donor + H2O2 = 2 a phenolic radical donor + 2 H2O [RHEA:56136]
Other members. Genes: B3SXR0, B3SXR1, GH714_021337 (A0A6A6K7M2), GH714_021532 (A0A6A6K7P9), GH714_037919 (A0A6A6K8E7), GH714_021346 (A0A6A6K8F6), GH714_025761 (A0A6A6K8J5), GH714_005701 (A0A6A6K9X1), GH714_037873 (A0A6A6KC88), GH714_008266 (A0A6A6KCH7), GH714_005788 (A0A6A6KDN1), GH714_008026 (A0A6A6KKS5), GH714_038934 (A0A6A6KLM5), GH714_023058 (A0A6A6KLQ9), GH714_038864 (A0A6A6KM28), GH714_038853 (A0A6A6KP78), GH714_002117 (A0A6A6KP95), GH714_029153 (A0A6A6KW71), GH714_040597 (A0A6A6KW89), GH714_026285 (A0A6A6KX85), GH714_004441 (A0A6A6KYX1), GH714_033069 (A0A6A6L2D4), GH714_033022 (A0A6A6L3F8), GH714_027130 (A0A6A6L4D4), GH714_033712 (A0A6A6L4Z6), GH714_003622 (A0A6A6LEH8), GH714_038345 (A0A6A6LGE1), GH714_038266 (A0A6A6LHL3), GH714_028864 (A0A6A6LJZ4), GH714_036223 (A0A6A6LLT3), GH714_021046 (A0A6A6LRJ6), GH714_028755 (A0A6A6LS02), GH714_028757 (A0A6A6LS21), GH714_000467 (A0A6A6LTW4), GH714_000730 (A0A6A6LU16), GH714_026152 (A0A6A6LV36), GH714_021344 (A0A6A6LVP9), GH714_012688 (A0A6A6LXC0), GH714_026248 (A0A6A6M0T5), GH714_009425 (A0A6A6M250), GH714_011194 (A0A6A6M4K8), GH714_004757 (A0A6A6M8Z3), GH714_005657 (A0A6A6MBQ2), GH714_005665 (A0A6A6MBQ3), GH714_025738 (A0A6A6MGP2), GH714_034384 (A0A6A6MHF0), GH714_023668 (A0A6A6MK67), GH714_022234 (A0A6A6MQB6), GH714_041875 (A0A6A6MTP5), GH714_041576 (A0A6A6MUI3), GH714_040296 (A0A6A6MUZ2), GH714_041887 (A0A6A6MW66), GH714_008068 (A0A6A6MZE1), GH714_018099 (A0A6A6N0H5), GH714_010005 (A0A6A6N2H0), GH714_032526 (A0A6A6N8V6), GH714_022534 (A0A6A6NJQ1)
